Galactose metabolism in Gluconacetobacter azotocaptans

Class: Carbohydrate metabolism. Proteins placed by automatic annotation (unreviewed entries).

Member: UDP-glucose 4-epimerase (EC 5.1.3.2). Genes: galE (HLH34_08865, A0A7W4PF09)
  UDP-alpha-D-glucose = UDP-alpha-D-galactose [RHEA:22168]
